Organism: Vagococcus lutrae LBD1. Proteins placed by automatic annotation (unreviewed entries).

Sub-pathway: (S)-dihydroorotate from bicarbonate
Step 1 of 3: carbamoyl-phosphate synthase (glutamine-hydrolyzing) (EC 6.3.5.5); glutaminase (EC 3.5.1.2). Genes: carA (T233_00917, V6Q4F5)
  hydrogencarbonate + L-glutamine + 2 ATP + H2O = carbamoyl phosphate + L-glutamate + 2 ADP + phosphate + 2 H(+) [RHEA:18633]
  L-glutamine + H2O = L-glutamate + NH4(+) [RHEA:15889]
Step 1 of 3: carbamoyl-phosphate synthase (glutamine-hydrolyzing) (EC 6.3.5.5); carbamoyl-phosphate synthase (ammonia) (EC 6.3.4.16). Genes: carB (T233_00916, V6QBQ5)
  hydrogencarbonate + L-glutamine + 2 ATP + H2O = carbamoyl phosphate + L-glutamate + 2 ADP + phosphate + 2 H(+) [RHEA:18633]
  hydrogencarbonate + NH4(+) + 2 ATP = carbamoyl phosphate + 2 ADP + phosphate + 2 H(+) [RHEA:18029]
Step 2 of 3: aspartate carbamoyltransferase (EC 2.1.3.2). Genes: pyrB (T233_00919, V6Q466)
  carbamoyl phosphate + L-aspartate = N-carbamoyl-L-aspartate + phosphate + H(+) [RHEA:20013]
Step 3 of 3: dihydroorotase (EC 3.5.2.3). Genes: pyrC (T233_00918, V6Q5T9)
  (S)-dihydroorotate + H2O = N-carbamoyl-L-aspartate + H(+) [RHEA:24296]

Sub-pathway: orotate from (S)-dihydroorotate (NAD(+) route)
Step 1 of 1: dihydroorotate dehydrogenase (NAD(+)) (EC 1.3.1.14). Genes: pyrD (T233_00914, V6Q462)
  (S)-dihydroorotate + NAD(+) = orotate + NADH + H(+) [RHEA:13513]
  (S)-dihydroorotate + A = orotate + AH2 [RHEA:18073]

Sub-pathway: UMP from orotate
Step 1 of 2: orotate phosphoribosyltransferase (EC 2.4.2.10). Genes: pyrE (T233_00912, V6Q4F1)
  orotidine 5'-phosphate + diphosphate = orotate + 5-phospho-alpha-D-ribose 1-diphosphate [RHEA:10380]
Step 2 of 2: orotidine-5'-phosphate decarboxylase (EC 4.1.1.23). Genes: pyrF (T233_00913, V6Q5T2)
  orotidine 5'-phosphate + H(+) = UMP + CO2 [RHEA:11596]

Not placed at a step:
Other members. Genes: pyrK (T233_00915, V6Q5K4)

Pathway: UMP biosynthesis via de novo pathway (pyrimidine metabolism) in Vagococcus lutrae LBD1.
